Clavibacter michiganensis KOR_13067

Carbohydrate-active enzymes of this genome, by CAZy family (locus or protein name [GenBank protein]).
Taxonomy ID: 28447
Lineage: cellular organisms; Bacteria; Bacillati; Actinomycetota; Actinomycetes; Micrococcales; Microbacteriaceae; Clavibacter
Glycoside Hydrolases (GH) in 65 proteins; GlycosylTransferases (GT) in 47 proteins; Polysaccharide Lyases (PL) in 4 proteins; Carbohydrate Esterases (CE) in 3 proteins; Carbohydrate-Binding Modules (CBM) in 12 proteins

GH1
  RI680_04690 [XWQ29930.1]
  RI680_00660 [XWQ29155.1]
  RI680_11775 [XWQ28318.1]
  RI680_00595 [XWQ29142.1]
GH2
  RI680_00650 [XWQ29153.1]
  RI680_01970 [XWQ29409.1]
  RI680_11050 [XWQ28182.1]
  RI680_01165 [XWQ29252.1]
GH3
  RI680_00570 [XWQ29137.1]
  RI680_05515 [XWQ30083.1]
  RI680_00565 [XWQ29136.1]
  RI680_00655 [XWQ29154.1]
  RI680_01665 [XWQ29348.1]
  RI680_00640 [XWQ29151.1]
  RI680_05045 [XWQ29992.1]
  RI680_00325 [XWQ29094.1]
GH4
  RI680_01935 [XWQ29402.1]
GH5+CBM2
  RI680_12760 [XWQ28508.1]
GH5+CBM2+CBM63
  RI680_15960 [XWQ30675.1]
GH10
  RI680_00605 [XWQ29144.1]
  RI680_08785 [XWQ27751.1]
GH13
  RI680_07345 [XWQ30538.1]
  RI680_02850 [XWQ29578.1]
  RI680_12465 (TreS) [XWQ28451.1]
  RI680_08990 (TreS) [XWQ27790.1]
  RI680_07515 (TreY) [XWQ30465.1]
  RI680_14635 [XWQ28859.1]
  RI680_13195 (fragment) [XWQ28587.1]
GH15
  RI680_04440 [XWQ29884.1]
  RI680_05680 [XWQ30115.1]
GH26
  RI680_11795 (OpgC) [XWQ28322.1]
  RI680_14065 [XWQ28751.1]
  RI680_14070 [XWQ28752.1]
GH28
  RI680_15015 [XWQ28931.1]
GH31
  RI680_00690 (YicI) [XWQ29161.1]
  RI680_02005 [XWQ29416.1]
GH32
  RI680_03310 [XWQ29665.1]
GH35
  RI680_00665 [XWQ29156.1]
  RI680_14110 [XWQ28760.1]
GH36
  RI680_01785 [XWQ29372.1]
GH38
  RI680_06640 [XWQ30297.1]
  RI680_01930 [XWQ29401.1]
GH43
  RI680_00670 [XWQ29157.1]
  RI680_11550 [XWQ28276.1]
GH43+CBM91
  RI680_00710 [XWQ29165.1]
GH51
  RI680_01730 [XWQ29361.1]
  RI680_12720 [XWQ28500.1]
GH68
  RI680_03315 [XWQ29666.1]
GH78
  RI680_00680 [XWQ29159.1]
GH95
  RI680_01580 [XWQ29332.1]
GH114
  RI680_02555 [XWQ29523.1]
GH127
  RI680_04245 [XWQ29845.1]
GH184
  RI680_16000 [XWQ30683.1]
  RI680_14165 [XWQ28771.1]
  RI680_15835 [XWQ30596.1]
GHnc
  RI680_01880 [XWQ29391.1]
  RI680_14540 [XWQ28843.1]
  RI680_12610 [XWQ28478.1]
GT1
  RI680_01280 [XWQ29273.1]
  RI680_02690 [XWQ29550.1]
  RI680_01065 [XWQ29233.1]
GT2
  RI680_11995 [XWQ28360.1]
  RI680_12140 [XWQ28388.1]
  RI680_05415 [XWQ30064.1]
  RI680_08435 [XWQ27684.1]
  RI680_10885 [XWQ28150.1]
  RI680_05390 [XWQ30059.1]
  RI680_11810 [XWQ28325.1]
  RI680_07090 [XWQ30384.1]
  RI680_06740 [XWQ30317.1]
  RI680_05405 [XWQ30062.1]
  RI680_05400 [XWQ30061.1]
  RI680_05385 [XWQ30058.1]
  RI680_05460 [XWQ30072.1]
GT2+GT2
  RI680_04405 [XWQ29877.1]
GT4
  RI680_02685 [XWQ29549.1]
  RI680_09010 (GlgA) [XWQ27794.1]
  RI680_03860 [XWQ29771.1]
  RI680_08410 [XWQ27679.1]
  RI680_04365 [XWQ29869.1]
  RI680_08385 [XWQ27675.1]
  RI680_01425 [XWQ29301.1]
  RI680_05340 [XWQ30049.1]
  RI680_15450 [XWQ29013.1]
  RI680_03855 [XWQ30520.1]
  RI680_04375 [XWQ29871.1]
  RI680_14030 [XWQ28744.1]
  RI680_05175 [XWQ30017.1]
  RI680_08980 [XWQ27788.1]
GT9
  RI680_13965 [XWQ28733.1]
  RI680_14085 [XWQ28755.1]
GT20
  RI680_05745 (OtsA) [XWQ30128.1]
GT28
  RI680_09750 (MurG) [XWQ27934.1]
GT35
  RI680_07350 (GlgP) [XWQ30432.1]
GT39
  RI680_12480 [XWQ28454.1]
GT51
  RI680_04885 [XWQ29965.1]
  RI680_04860 [XWQ29961.1]
GT94
  RI680_04410 [XWQ29878.1]
GT119
  RI680_09755 (FtsW) [XWQ27935.1]
  RI680_00105 [XWQ29054.1]
GTnc
  RI680_14025 [XWQ28743.1]
  RI680_08425 [XWQ27682.1]
  RI680_06750 [XWQ30319.1]
  RI680_02920 [XWQ29590.1]
  RI680_04020 [XWQ29801.1]
PL3
  RI680_00260 [XWQ29082.1]
  RI680_00335 [XWQ29096.1]
PLnc
  RI680_04350 [XWQ29866.1]
  RI680_04355 [XWQ29867.1]
CE7
  RI680_01300 [XWQ29277.1]
CE14
  RI680_11740 (McA) [XWQ28311.1]
  RI680_11395 [XWQ28246.1]
CBM22+GH10
  RI680_08790 [XWQ27752.1]
CBM48+GH13
  RI680_07510 (TreZ) [XWQ30464.1]
  RI680_07340 (GlgB) [XWQ30431.1]
  RI680_07360 [XWQ30434.1]
  RI680_07520 (GlgX) [XWQ30466.1]
  RI680_04095 (GlgX) [XWQ29816.1]
CBM50+CBM50+CBM50+GH184
  RI680_09815 [XWQ27947.1]
CBM63
  RI680_07780 [XWQ27563.1]